A KEGG organism pathway
Organism: Planococcus kocurii (Prokaryotes > Bacteria > Bacilli > Planococcus)
The steps and any description are KEGG's general ones. This genome's genes are matched to them by orthology.

Reactions
- Methylphosphonate => alpha-D-Ribose 1-methylphosphonate 5-triphosphate. ATP + Methylphosphonate <=> alpha-D-Ribose 1-methylphosphonate 5-triphosphate + Adenine (R10185, EC 2.7.8.37). Catalysed by alpha-D-ribose 1-methylphosphonate 5-triphosphate synthase subunit PhnL: AUO94_01260; alpha-D-ribose 1-methylphosphonate 5-triphosphate synthase subunit PhnI: AUO94_01240; alpha-D-ribose 1-methylphosphonate 5-triphosphate synthase subunit PhnH: AUO94_01235; alpha-D-ribose 1-methylphosphonate 5-triphosphate synthase subunit PhnG: AUO94_01230.
- alpha-D-Ribose 1-methylphosphonate 5-triphosphate => alpha-D-Ribose 1-methylphosphonate 5-phosphate. alpha-D-Ribose 1-methylphosphonate 5-triphosphate + H2O <=> alpha-D-Ribose 1-methylphosphonate 5-phosphate + Diphosphate (R10186, EC 3.6.1.63). Catalysed by alpha-D-ribose 1-methylphosphonate 5-triphosphate diphosphatase: AUO94_01255.
- alpha-D-Ribose 1-methylphosphonate 5-phosphate => Methane + alpha-D-Ribose 1,2-cyclic phosphate 5-phosphate. alpha-D-Ribose 1-methylphosphonate 5-phosphate + S-Adenosyl-L-methionine + Reduced acceptor <=> alpha-D-Ribose 1,2-cyclic phosphate 5-phosphate + Methane + L-Methionine + 5'-Deoxyadenosine + Acceptor (R10204, EC 4.7.1.1). Catalysed by alpha-D-ribose 1-methylphosphonate 5-phosphate C-P lyase: AUO94_01245.
- alpha-D-Ribose 1,2-cyclic phosphate 5-phosphate => D-Ribose 2,5-bisphosphate. alpha-D-Ribose 1,2-cyclic phosphate 5-phosphate + H2O <=> D-Ribose 2,5-bisphosphate (R10972, EC 3.1.4.57). Catalysed by phosphoribosyl 1,2-cyclic phosphate 1,2-diphosphodiesterase: AUO94_01265.
- D-Ribose 2,5-bisphosphate => D-Ribose 5-phosphate. D-Ribose 2,5-bisphosphate + H2O <=> D-Ribose 5-phosphate + Orthophosphate (R10973, EC 3.1.4.57). Catalysed by phosphoribosyl 1,2-cyclic phosphate 1,2-diphosphodiesterase: AUO94_01265.

This pathway is Phosphonate and phosphinate metabolism - Planococcus kocurii.
KEGG pathway pku00440
Class: Metabolism > Metabolism of other amino acids

Natural products containing carbon-phosphorous bonds, so-called C-P compounds, are derivatives of phosphonate and phosphinate with substitution of alkyl group for hydrogen of phosphorus-hydrogen bonds. C-P compounds have been found in many organisms, but only protists and bacteria, mostly Actinobacteria, have biosynthetic capacity. A common reaction in the biosynthetic pathway is C-P bond forming reaction from phosphoenolpyruvate (PEP) to phosphonopyruvate (PnPy) catalyzed by PEP phosphomutase. 2-Aminoethylphosphonate (AEP) is the most abundant C-P compound in the natural world. AEP derivatives include phosphonoprotein, phosphonoglycan, and phosphonolipid. Other known C-P compounds are bioactive substances used in medicine (antibiotics) and agriculture (herbicide) such as fosfomycin, FR-33289, rhizocticin, and bialaphos.
